Organism: Triticum spelta subsp. spelta

Inferred computationally, by protein orthology, from the curated rice pathway; names of forms and residue numbers follow that pathway's proteins.

Steps (the source gives no order; links and order are inferred where one step's product is used by another):

(1) SnRK2 + ATP => phospho-SnRK2 + ADP
Inputs: ATP + Homologues of SnRK2-like
Outputs: ADP + Homologues of phospho-SnRK2 like
Takes place in: cytosol
Catalyst: Homologues of SnRK2-like, protein kinase activity
Where:
  Homologues of SnRK2-like = any of TraesTSP5A01G075500, TraesTSP5D01G090900, TraesTSP5B01G083300
  Homologues of phospho-SnRK2 like = any of phospho-TraesTSP5A01G075500, phospho-TraesTSP5D01G090900, phospho-TraesTSP5B01G083300
  phospho-TraesTSP5A01G075500: with phosphorylated residue
  phospho-TraesTSP5D01G090900: with phosphorylated residue
  phospho-TraesTSP5B01G083300: with phosphorylated residue
Leads to: step 3

(2) CPK6-like + 6 Ca++ -> activated CPK6-like
Inputs: 4 Ca2+ + Homologues of CPK6 like
Outputs: Activated CPK6 like
Takes place in: cytosol
Negative regulators: PP2C
Where:
  Homologues of CPK6 like = any of TraesTSP2B01G518200, TraesTSP2A01G489700, TraesTSP2D01G496400
  Activated CPK6 like = complex of 4 Ca2+, Homologues of CPK6 like
  PP2C = any of Homologues of PP2C-30, Homologues of PP2C-like
  Homologues of PP2C-30 = any of TraesTSP4D01G225500, TraesTSP4A01G098100, TraesTSP4B01G225600
  Homologues of PP2C-like = any of TraesTSP1D01G397400, TraesTSP1B01G400700, TraesTSP1A01G388800
Leads to: step 3

(3) SLAC1-like + ATP => phospho-SLAC1-like + ATP
Inputs: ATP [cytosol] + Homologues of SLAC1-like [plasma membrane]
Outputs: ADP [cytosol] + Homologues of phospho-SLAC1-like [plasma membrane]
Catalyst: Homologues of phospho-SnRK2 like [cytosol], protein kinase activity
Positive regulators: Activated CPK6 like [cytosol]
Where:
  Homologues of SLAC1-like = any of TraesTSP2A01G427900, TraesTSP2D01G430000, TraesTSP2B01G453000
  Homologues of phospho-SLAC1-like = any of phospho-TraesTSP2A01G427900, phospho-TraesTSP2D01G430000, phospho-TraesTSP2B01G453000
  phospho-TraesTSP2A01G427900: with phosphorylated residue
  phospho-TraesTSP2D01G430000: with phosphorylated residue
  phospho-TraesTSP2B01G453000: with phosphorylated residue

(4) PP2C and SAPK8 form an PP2C:SAPK8 complex
Inputs: PP2C + Homologues of SnRK2-like
Outputs: PP2C:SnRK2 heterodimer
Takes place in: cytosol
Where:
  PP2C:SnRK2 heterodimer = complex of PP2C, Homologues of SnRK2-like

(5) KAT1-like + ATP -> phospho-KAT1-like + ADP
Inputs: Homologues of KAT1 like [plasma membrane] + ATP [cytosol]
Outputs: ADP [cytosol] + Homologues of phospho KAT1 like [plasma membrane]
Where:
  Homologues of KAT1 like = any of TraesTSP6A01G133800, TraesTSP6D01G159800, TraesTSP6D01G159700
  Homologues of phospho KAT1 like = any of phospho-TraesTSP6A01G133800, phospho-TraesTSP6D01G159800, phospho-TraesTSP6D01G159700
  phospho-TraesTSP6A01G133800: with phosphorylated residue
  phospho-TraesTSP6D01G159800: with phosphorylated residue
  phospho-TraesTSP6D01G159700: with phosphorylated residue

Participating genes (18): TraesTSP1A01G388800, TraesTSP1B01G400700, TraesTSP1D01G397400, TraesTSP2A01G427900, TraesTSP2A01G489700, TraesTSP2B01G453000, TraesTSP2B01G518200, TraesTSP2D01G430000, TraesTSP2D01G496400, TraesTSP4A01G098100, TraesTSP4B01G225600, TraesTSP4D01G225500, TraesTSP5A01G075500, TraesTSP5B01G083300, TraesTSP5D01G090900, TraesTSP6A01G133800, TraesTSP6D01G159700, TraesTSP6D01G159800

Name of the pathway: Abscisic acid (ABA) mediated signaling
Plant Reactome R-TSP-3899351; GO: abscisic acid-activated signaling pathway (GO:0009738)

Parent pathway: ABA biosynthesis and mediated signaling; Response to Drought; HSFA7/ HSFA6B-regulatory network-induced by drought and ABA.; Response to salinity